Organism: Caenorhabditis brenneri. Proteins placed by automatic annotation (unreviewed entries).

Member: cystathionine gamma-synthase (EC 2.5.1.48); plant cystathionine gamma-synthase (EC 2.5.1.160). Genes: CAEBREN_31370 (G0PGP9)
  O-succinyl-L-homoserine + L-cysteine = L,L-cystathionine + succinate + H(+) [RHEA:20397]
  O-phospho-L-homoserine + L-cysteine = L,L-cystathionine + phosphate [RHEA:80891]
Other members. Genes: CAEBREN_13939 (G0MLX8), CAEBREN_13525 (G0N9Q0), CAEBREN_32436 (G0PMV4)

Pathway: L-cysteine biosynthesis (amino-acid biosynthesis) in Caenorhabditis brenneri.
